Galactose metabolism in Caldanaerobacter subterraneus subsp. tengcongensis MB4

Class: Carbohydrate metabolism. Proteins placed by automatic annotation (unreviewed entries).

Member: UDP-glucose 4-epimerase (EC 5.1.3.2). Genes: GalE (TTE1927, Q8R8R8)
  UDP-alpha-D-glucose = UDP-alpha-D-galactose [RHEA:22168]
Other members. Genes: GalT (TTE0273, Q8RCY2)
